Protein biosynthesis > ribosome biogenesis > small ribosomal subunit (SSU) > SSU processome > pre-40S ribosomal subunit nuclear assembly > assembly factor (Rrp9/YAO1)
Saccharum spontaneum, MapMan bin assignment (PLAZA 5.0)

Identifier: 17.1.3.2.1.8
Parent bin: Protein biosynthesis > ribosome biogenesis > small ribosomal subunit (SSU) > SSU processome > pre-40S ribosomal subunit nuclear assembly

Genes assigned to this bin (3):
- Sspon.01G0024120-1A
- Sspon.01G0024120-2B
- Sspon.01G0024120-3C
